Organism: Mus musculus (translated from human by orthology)

Regulation collected from pathway and interaction resources:
- Myc (Myc proto-oncogene protein) activates [this gene product] [SPIKE; PMID 17093053]
- Ar (Androgen receptor) regulates transcription of [this gene product] [HTRIdb; PMID 20610535]
- Binding partners, no direction known: Necab2 [HPRD, SPIKE; PMID 16189514]

Target: Gtpbp10
Identifier: Q8K013
Protein name: GTP-binding protein 10